One subsystem of EMBL GEMs Solitalea canadensis DSM 3403, a genome-scale metabolic model of Solitalea canadensis DSM 3403: 3 reactions and 1 gene.
The model file names no subsystems; reactions are grouped by the subsystem or pathway that their identifiers have in BiGG, VMH, KEGG or MetaCyc, so a group may be only a fragment of its pathway.

1. P-cresol methylhydroxylase / 4-hydroxybenzyl alcohol dehydrogenase(membrane bound, enzyme)
   Menaquinone 8 [cytosol] + 4-Hydroxy-benzyl alcohol [periplasm] -> Menaquinol 8 [cytosol] + 4-Hydroxybenzaldehyde [periplasm]

2. Succinyl:benzoate CoA transferase
   4 H+ + Succinyl-CoA + Benzoate <-> Succinate + Benzoyl-CoA  (cytosol)
   Genes: WP_014681317.1

3. Succinyl:4-hydroxybenzoate CoA transferase
   4-Hydroxybenzoate + Succinyl-CoA <-> Succinate + 4 hydroxybenoyl CoA  (cytosol)
   Genes: WP_014681317.1

Subsystem: Aromatic Compound degradation